Organism: Xenorhabdus ishibashii. Proteins placed by automatic annotation (unreviewed entries).

Sub-pathway: isocitrate from oxaloacetate
Step 1 of 2: citrate synthase (unknown stereospecificity) (EC 2.3.3.16); citrate (Si)-synthase (EC 2.3.3.1). Genes: Xish_00704 (A0A2D0KDS7), gltA (Xish_02779, A0A2D0KJW9)
  oxaloacetate + acetyl-CoA + H2O = citrate + CoA + H(+) [RHEA:16845]
Step 1 of 2: citrate synthase (unknown stereospecificity) (EC 2.3.3.16); citrate (Si)-synthase (EC 2.3.3.1); 2-methylcitrate synthase (EC 2.3.3.5). Genes: Xish_00667 (A0A2D0KDM4)
  oxaloacetate + acetyl-CoA + H2O = citrate + CoA + H(+) [RHEA:16845]
  propanoyl-CoA + oxaloacetate + H2O = (2S,3S)-2-methylcitrate + CoA + H(+) [RHEA:23780]
Step 2 of 2: aconitate hydratase (EC 4.2.1.3). Genes: Xish_03433 (A0A2D0KA03)
  citrate = D-threo-isocitrate [RHEA:10336]
Step 2 of 2: aconitate hydratase (EC 4.2.1.3); 2-methylisocitrate dehydratase (EC 4.2.1.99). Genes: Xish_00752 (A0A2D0KDU7)
  citrate = D-threo-isocitrate [RHEA:10336]
  (2S,3R)-3-hydroxybutane-1,2,3-tricarboxylate = 2-methyl-cis-aconitate + H2O [RHEA:17941]

Sub-pathway: succinate from succinyl-CoA (ligase route)
Step 1 of 1: succinate--CoA ligase (ADP-forming) (EC 6.2.1.5); succinate--CoA ligase (GDP-forming) (EC 6.2.1.4). Genes: sucC (Xish_02786, A0A2D0KJB8), sucD (Xish_02787, A0A2D0KJP0)
  succinate + ATP + CoA = succinyl-CoA + ADP + phosphate [RHEA:17661]
  GTP + succinate + CoA = succinyl-CoA + GDP + phosphate [RHEA:22120]

Sub-pathway: fumarate from succinate (eukaryal route)
Step 1 of 1: succinate dehydrogenase (EC 1.3.5.1). Genes: sdhA (Xish_02782, A0A2D0KJA0)
  a quinone + succinate = fumarate + a quinol [RHEA:40523]

Sub-pathway: (S)-malate from fumarate
Step 1 of 1: fumarate hydratase (EC 4.2.1.2). Genes: fumC (Xish_03412, A0A2D0KAN1)
  (S)-malate = fumarate + H2O [RHEA:12460]

Not placed at a step:
Other members. Genes: sdhD (Xish_02781, A0A2D0KJA1)

Pathway: tricarboxylic acid cycle (carbohydrate metabolism) in Xenorhabdus ishibashii.
